L-threonine biosynthesis in Bradyrhizobium canariense

Class: Amino-acid biosynthesis. Proteins placed by automatic annotation (unreviewed entries).

Sub-pathway: L-threonine from L-aspartate
Step 1 of 5: aspartate kinase (EC 2.7.2.4). Genes: SAMN05444158_4250 (A0A1H1XBG4), SAMN05444158_5480 (A0A1H1ZJ39)
  L-aspartate + ATP = 4-phospho-L-aspartate + ADP [RHEA:23776]
Step 2 of 5: aspartate-semialdehyde dehydrogenase (EC 1.2.1.11). Genes: asd (SAMN05444158_1232, A0A1H1Q1F1), asd (SAMN05444158_5053, A0A1H1YWA2)
  L-aspartate 4-semialdehyde + phosphate + NADP(+) = 4-phospho-L-aspartate + NADPH + H(+) [RHEA:24284]
Step 4 of 5: homoserine kinase (EC 2.7.1.39). Genes: thrB (SAMN05444158_4485, A0A1H1XTS5)
  L-homoserine + ATP = O-phospho-L-homoserine + ADP + H(+) [RHEA:13985]
Step 5 of 5: threonine synthase (EC 4.2.3.1). Genes: SAMN05444158_4566 (A0A1H1XZW1)
  O-phospho-L-homoserine + H2O = L-threonine + phosphate [RHEA:10840]

Not placed at a step:
Other members. Genes: SAMN05444158_1581 (A0A1H1QYM1)
